Cell wall organisation > sporopollenin > biosynthesis
Elaeis guineensis, MapMan bin assignment (PLAZA 5.0)

Identifier: 21.8.1
Parent bin: Cell wall organisation > sporopollenin
Child terms with annotated genes: Cell wall organisation > sporopollenin > biosynthesis > acyl-CoA synthetase (ACS5) (1); Cell wall organisation > sporopollenin > biosynthesis > hydroxyalkyl alpha-pyrone synthase (2); Cell wall organisation > sporopollenin > biosynthesis > tetraketide alpha-pyrone reductase (TKPR) (2); Cell wall organisation > sporopollenin > biosynthesis > long-chain fatty acid hydroxylase (1)

Cell wall organisation > sporopollenin > biosynthesis > acyl-CoA synthetase (ACS5) (1):
p5.00_sc00077_p0016

Cell wall organisation > sporopollenin > biosynthesis > hydroxyalkyl alpha-pyrone synthase (2):
- p5.00_sc00002_p0030
- p5.00_sc00062_p0042

Cell wall organisation > sporopollenin > biosynthesis > tetraketide alpha-pyrone reductase (TKPR) (2):
p5.00_sc00058_p0039, p5.00_sc00001_p0736

Cell wall organisation > sporopollenin > biosynthesis > long-chain fatty acid hydroxylase (1):
p5.00_sc00054_p0143
